# Cell cycle organisation > mitosis and meiosis > sister chromatid separation > cohesin establishment > cohesin cofactor (PDS5)

Organism: Capsicum annuum
Source: MapMan bin assignment (PLAZA 5.0)

Genes assigned to this bin (6):
- CAN.G1490.6
- CAN.G407.60
- CAN.G407.58
- CAN.G1396.9
- CAN.G199.62
- CAN.G1156.22

Identifier: 13.3.4.3.2
Parent bin: Cell cycle organisation > mitosis and meiosis > sister chromatid separation > cohesin establishment
